Riboflavin biosynthesis in Sphaerisporangium krabiense

Class: Cofactor biosynthesis. Proteins placed by automatic annotation (unreviewed entries).

Sub-pathway: 2-hydroxy-3-oxobutyl phosphate from D-ribulose 5-phosphate
Step 1 of 1: 3,4-dihydroxy-2-butanone-4-phosphate synthase (EC 4.1.99.12); GTP cyclohydrolase II (EC 3.5.4.25). Genes: ribBA (BJ981_004962, A0A7W8Z8Z4)
  D-ribulose 5-phosphate = (2S)-2-hydroxy-3-oxobutyl phosphate + formate + H(+) [RHEA:18457]
  GTP + 4 H2O = 2,5-diamino-6-hydroxy-4-(5-phosphoribosylamino)-pyrimidine + formate + 2 phosphate + 3 H(+) [RHEA:23704]

Sub-pathway: riboflavin from 2-hydroxy-3-oxobutyl phosphate and 5-amino-6-(D-ribitylamino)uracil
Step 1 of 2: 6,7-dimethyl-8-ribityllumazine synthase (EC 2.5.1.78). Genes: ribH (BJ981_004963, A0A7W8Z874)
  (2S)-2-hydroxy-3-oxobutyl phosphate + 5-amino-6-(D-ribitylamino)uracil = 6,7-dimethyl-8-(1-D-ribityl)lumazine + phosphate + 2 H2O + H(+) [RHEA:26152]
